Organism: Oenanthe oenanthe. Proteins placed by automatic annotation (unreviewed entries).

Member: 3-hydroxyisobutyryl-CoA hydrolase (EC 3.1.2.4). Genes: Hibch (OENOEN_R13431, A0A7L1EIT5)
  3-hydroxy-2-methylpropanoyl-CoA + H2O = 3-hydroxy-2-methylpropanoate + CoA + H(+) [RHEA:20888]

Pathway: L-valine degradation (amino-acid degradation) in Oenanthe oenanthe.
